MapMan bin: Polyamine metabolism > polyamine degradation > FAD-dependent polyamine oxidase activities > peroxisomal polyamine oxidase (PAO2/3/4)
Species: Solanum lycopersicum
Database: MapMan bin assignment (MapMan store resource 539)
Identifier: 8.5.2.2
Parent bin: Polyamine metabolism > polyamine degradation > FAD-dependent polyamine oxidase activities

Genes assigned to this bin (4):
Solyc12g006370, LOC101264170, LOC101258232, LOC101252005
